# Protein export - Nitrosomonas stercoris
KEGG pathway nst03060
Organism: Nitrosomonas stercoris (Prokaryotes > Bacteria > Betaproteobacteria > Nitrosomonas)
Derived from the reference map by orthology, which does not show that the pathway is active here.
Class: Genetic Information Processing > Folding, sorting and degradation

[Genes]
Nstercoris_01332: protein translocase subunit SecY [K03076]
Nstercoris_01401: protein translocase subunit SecE [K03073]
Nstercoris_00634: hypothetical protein [K03075]
Nstercoris_01495: protein translocase subunit SecD [K03072]
Nstercoris_01494: protein translocase subunit SecF [K03074]
Nstercoris_01496: hypothetical protein [K03210]
Nstercoris_00500: membrane protein insertase YidC [K03217]
Nstercoris_00167: protein translocase subunit SecA [K03070; EC 7.4.2.8]
Nstercoris_00659: protein-export protein SecB [K03071]
Nstercoris_01725: signal recognition particle protein [K03106; EC 3.6.5.4]
Nstercoris_01537: signal recognition particle receptor FtsY [K03110]
Nstercoris_01559: Sec-independent protein translocase protein [K03116]
Nstercoris_01558: Sec-independent protein translocase protein [K03117]
Nstercoris_01557: Sec-independent protein translocase protein [K03118]
Nstercoris_02210: signal peptidase I [K03100; EC 3.4.21.89]
Nstercoris_01491: lipoprotein signal peptidase [K03101; EC 3.4.23.36]
